Pentose phosphate pathway in Colletotrichum trifolii

Class: Carbohydrate degradation. Proteins placed by automatic annotation (unreviewed entries).

Sub-pathway: D-ribose 5-phosphate from D-ribulose 5-phosphate (non-oxidative stage)
Step 1 of 1: ribose-5-phosphate isomerase (EC 5.3.1.6). Genes: RKI1 (CTRI78_v005846, A0A4V3HW69)
  aldehydo-D-ribose 5-phosphate = D-ribulose 5-phosphate [RHEA:14657]

Sub-pathway: D-glyceraldehyde 3-phosphate and beta-D-fructose 6-phosphate from D-ribose 5-phosphate and D-xylulose 5-phosphate (non-oxidative stage)
Step 2 of 3: transaldolase (EC 2.2.1.2). Genes: tal-1 (CTRI78_v009220, A0A4R8QWZ9), CTRI78_v000453 (A0A4R8RS42)
  D-sedoheptulose 7-phosphate + D-glyceraldehyde 3-phosphate = D-erythrose 4-phosphate + beta-D-fructose 6-phosphate [RHEA:17053]

Sub-pathway: D-ribulose 5-phosphate from D-glucose 6-phosphate (oxidative stage)
Step 1 of 3: glucose-6-phosphate dehydrogenase (NADP(+)) (EC 1.1.1.49); glucose-6-phosphate dehydrogenase [NAD(P)(+)] (EC 1.1.1.363). Genes: gsdA (CTRI78_v010858, A0A4R8QPG3)
  D-glucose 6-phosphate + NADP(+) = 6-phospho-D-glucono-1,5-lactone + NADPH + H(+) [RHEA:15841]
Step 2 of 3: 6-phosphogluconolactonase (EC 3.1.1.31). Genes: CTRI78_v011480 (A0A4V3HSJ0)
  6-phospho-D-glucono-1,5-lactone + H2O = 6-phospho-D-gluconate + H(+) [RHEA:12556]
Step 3 of 3: phosphogluconate dehydrogenase (NADP(+)-dependent, decarboxylating) (EC 1.1.1.44). Genes: GND2 (CTRI78_v001290, A0A4V3HX94)
  6-phospho-D-gluconate + NADP(+) = D-ribulose 5-phosphate + CO2 + NADPH [RHEA:10116]

Sub-pathway: D-xylulose 5-phosphate from D-ribulose 5-phosphate (non-oxidative stage)
Step 1 of 1: ribulose-phosphate 3-epimerase (EC 5.1.3.1). Genes: RPE1 (CTRI78_v003972, A0A4R8RLI4)
  D-ribulose 5-phosphate = D-xylulose 5-phosphate [RHEA:13677]
